# Oxidative phosphorylation - Bacillus methanolicus
KEGG pathway bmet00190
Organism: Bacillus methanolicus (Prokaryotes > Bacteria > Bacilli > Bacillus)
Genes are placed on KEGG's reference pathway by orthology. The organism may not use every step.
Class: Metabolism > Energy metabolism

[Reactions]
- Succinate + Quinone => Fumarate + Hydroquinone. Quinone + Succinate <=> Hydroquinone + Fumarate (R02164, EC 1.3.5.1). Catalysed by succinate dehydrogenase flavoprotein subunit: sdhA (BMMGA3_12830); succinate dehydrogenase iron-sulfur subunit: sdhB (BMMGA3_12825); succinate dehydrogenase cytochrome b subunit: sdhC (BMMGA3_12835).
- Ubiquinone + NADH + H+ => Ubiquinol + NAD+. Ubiquinone + NADH + H+ + 4 H+ <=> Ubiquinol + NAD+ + 4 H+ (R11945, EC 7.1.1.2). Catalysed by NADH-quinone oxidoreductase subunit A: BMMGA3_15970; NADH-quinone oxidoreductase subunit B: nuoB (BMMGA3_15965); NADH-quinone oxidoreductase subunit C: BMMGA3_15960; NADH-quinone oxidoreductase subunit D: nuoD (BMMGA3_15955); NADH-quinone oxidoreductase subunit H: nuoH (BMMGA3_15950); NADH-quinone oxidoreductase subunit I: BMMGA3_15945; NADH-quinone oxidoreductase subunit J: BMMGA3_15940; NADH-quinone oxidoreductase subunit K: BMMGA3_15935; NADH-quinone oxidoreductase subunit L: BMMGA3_15930; NADH-quinone oxidoreductase subunit M: BMMGA3_15925; NADH-quinone oxidoreductase subunit N: nuoN (BMMGA3_15920).

[Other genes on the map]
- yumB (BMMGA3_14165): NADH dehydrogenase-like protein YumB [K03885; EC 1.6.5.9]
- yutJ (BMMGA3_14190): NADH dehydrogenase-like protein YutJ [K03885; EC 1.6.5.9]
- qcrA (BMMGA3_10690): Menaquinol-cytochrome c reductase iron-sulfur subunit [K03886; EC 7.1.1.8]
- qcrB (BMMGA3_10685): Menaquinol-cytochrome c reductase cytochrome b subunit [K03887; EC 7.1.1.8]
- qcrC (BMMGA3_10680): Menaquinol-cytochrome c reductase cytochrome b/c subunit [K03888; EC 7.1.1.8]
- ctaB2 (BMMGA3_05440): Protoheme IX farnesyltransferase 2 [K02257; EC 2.5.1.141]
- BMMGA3_05460: cytochrome c oxidase, subunit IVB [K02277; EC 7.1.1.9]
- ctaE (BMMGA3_05455): Cytochrome c oxidase subunit 3 [K02276; EC 7.1.1.9]
- ctaD (BMMGA3_05450): Cytochrome c oxidase subunit 1 [K02274; EC 7.1.1.9]
- BMMGA3_10460: cytochrome c oxidase subunit I [K02274; EC 7.1.1.9]
- BMMGA3_08945: cytochrome c oxidase subunit I [K02274; EC 7.1.1.9]
- ctaC (BMMGA3_05445): Cytochrome c oxidase subunit 2 [K02275; EC 7.1.1.9]
- BMMGA3_10455: cytochrome c oxidase subunit II [K02275; EC 7.1.1.9]
- BMMGA3_08950: cytochrome c oxidase subunit II [K02275; EC 7.1.1.9]
- ctaA (BMMGA3_05435): Heme A synthase [K02259; EC 1.17.99.9]
- cydA (BMMGA3_03810): Cytochrome d ubiquinol oxidase subunit 1 [K00425; EC 7.1.1.7]
- BMMGA3_11185: cytochrome bd ubiquinol oxidase subunit I [K00425; EC 7.1.1.7]
- cydB (BMMGA3_03815): Cytochrome d ubiquinol oxidase subunit 2 [K00426; EC 7.1.1.7]
- BMMGA3_11180: cytochrome d ubiquinol oxidase subunit II [K00426; EC 7.1.1.7]
- atpA (BMMGA3_15990): ATP synthase subunit alpha [K02111; EC 7.1.2.2, 7.2.2.1]
- atpD (BMMGA3_15980): ATP synthase subunit beta [K02112; EC 7.1.2.2, 7.2.2.1]
- atpG (BMMGA3_15985): ATP synthase gamma chain [K02115]
- atpH (BMMGA3_15995): ATP synthase subunit delta [K02113]
- atpC (BMMGA3_15975): F0F1 ATP synthase subunit epsilon [K02114]
- atpB (BMMGA3_16010): ATP synthase subunit a [K02108]
- BMMGA3_16000: F0F1 ATP synthase subunit B [K02109]
- BMMGA3_16005: putative membrane protein [K02110]
- ppaC (BMMGA3_14560): putative manganese-dependent inorganic pyrophosphatase [K15986; EC 3.6.1.1]
- ppaX (BMMGA3_14770): Pyrophosphatase PpaX [K06019; EC 3.6.1.1]
- ppk (BMMGA3_11775): Polyphosphate kinase [K00937; EC 2.7.4.1]

[Modules complete in this genome]
- Cytochrome bc1 complex respiratory unit (M00151)
- Cytochrome c oxidase, prokaryotes (M00155)
- F-type ATPase, prokaryotes and chloroplasts (M00157)
